Organism: Paramormyrops kingsleyae. Proteins placed by automatic annotation (unreviewed entries).

Sub-pathway: pyridoxine 5'-phosphate from D-erythrose 4-phosphate
Step 3 of 5: phosphoserine transaminase (EC 2.6.1.52). Genes: ENSPKIG00000021208.1 (A0A3B3QEQ4)
  O-phospho-L-serine + 2-oxoglutarate = 3-phosphooxypyruvate + L-glutamate [RHEA:14329]
  4-(phosphooxy)-L-threonine + 2-oxoglutarate = (R)-3-hydroxy-2-oxo-4-phosphooxybutanoate + L-glutamate [RHEA:16573]

Pathway: pyridoxine 5'-phosphate biosynthesis (cofactor biosynthesis) in Paramormyrops kingsleyae.
